Galactose metabolism in Treponema rectale

Class: Carbohydrate metabolism. Proteins placed by automatic annotation (unreviewed entries).

Member: galactokinase (EC 2.7.1.6). Genes: galK (HNP77_001704, A0A840SF12)
  alpha-D-galactose + ATP = alpha-D-galactose 1-phosphate + ADP + H(+) [RHEA:13553]
Member: UDP-glucose--hexose-1-phosphate uridylyltransferase (EC 2.7.7.12). Genes: galT (HNP77_000213, A0A840S5T6)
  alpha-D-galactose 1-phosphate + UDP-alpha-D-glucose = alpha-D-glucose 1-phosphate + UDP-alpha-D-galactose [RHEA:13989]
Member: UDP-glucose 4-epimerase (EC 5.1.3.2). Genes: HNP77_000181 (A0A840S854)
  UDP-alpha-D-glucose = UDP-alpha-D-galactose [RHEA:22168]
